EMBL GEMs Corynebacterium testudinoris DSM 44614: Transport, extracellular
Organism: Corynebacterium testudinoris DSM 44614
40 reactions and 20 genes.
The model file names no subsystems; reactions are grouped by the subsystem or pathway that their identifiers have in BiGG, VMH, KEGG or MetaCyc, so a group may be only a fragment of its pathway.

- 4-Aminobutanoate [extracellular space] + H+ [extracellular space] ⇌ 4-Aminobutanoate [cytosol] + H+ [cytosol]. 4 aminobutyrate reversible transport in via proton symport, encoded by WP_083985439.1.
- Acetoacetate [extracellular space] + H+ [extracellular space] ⇌ Acetoacetate [cytosol] + H+ [cytosol]. Acetoacetate transport via proton symport, no gene assigned.
- Acetaldehyde [extracellular space] ⇌ Acetaldehyde [cytosol]. Acetaldehyde reversible transport, spontaneous (no gene).
- N-Acetylneuraminate [extracellular space] + H+ [extracellular space] → N-Acetylneuraminate [cytosol] + H+ [cytosol]. N-acetylneuraminate proton symport, no gene assigned.
- L-Alanine [extracellular space] + H+ [extracellular space] ⇌ L-Alanine [cytosol] + H+ [cytosol]. L alanine reversible transport via proton symport, encoded by WP_047253377.1 or WP_047254422.1.
- L-Alanine [extracellular space] + Sodium [extracellular space] → L-Alanine [cytosol] + Sodium [cytosol]. Alanine-Sodium symporter, encoded by WP_047254422.1.
- D Arabinose [extracellular space] ⇌ D Arabinose [cytosol]. D arabinose reversible transport, no gene assigned.
- L-Arginine [extracellular space] ⇌ L-Arginine [cytosol]. ARGtiDF, encoded by WP_047252635.1.
- L-Aspartate [extracellular space] + 2 H+ [extracellular space] → L-Aspartate [cytosol] + 2 H+ [cytosol]. Aspartate transport via proton symport (2 H), encoded by WP_047252073.1.
- Benzoate [extracellular space] ⇌ Benzoate [cytosol]. Benzoate transport (diffusion), spontaneous (no gene).
- CO2 [extracellular space] ⇌ CO2 [cytosol]. CO2 transporter via diffusion, spontaneous (no gene).
- Deoxycytidine [extracellular space] + H+ [extracellular space] → Deoxycytidine [cytosol] + H+ [cytosol]. Deoxycytidine transport in via proton symport, encoded by WP_047253367.1.
- H+ [extracellular space] + D-Lactate [extracellular space] ⇌ H+ [cytosol] + D-Lactate [cytosol]. D lactate transport via proton symport, encoded by WP_047252058.1.
- Ethanolamine [extracellular space] ⇌ Ethanolamine [cytosol]. Ethanolamine transport via diffusion  extracellular, no gene assigned.
- Fumarate [extracellular space] + 2 H+ [extracellular space] → Fumarate [cytosol] + 2 H+ [cytosol]. Fumarate transport via proton symport (2 H), encoded by WP_047252073.1.
- Glycolate [extracellular space] + H+ [extracellular space] ⇌ Glycolate [cytosol] + H+ [cytosol]. Glycolate transport via proton symport, reversible, encoded by WP_047252058.1.
- Glycine [extracellular space] + H+ [extracellular space] ⇌ Glycine [cytosol] + H+ [cytosol]. Glycine reversible transport via proton symport, encoded by WP_047254422.1.
- Guanine [extracellular space] + H+ [extracellular space] → Guanine [cytosol] + H+ [cytosol]. Guanine reversible transport via proton symport, encoded by WP_047252558.1.
- H2O [extracellular space] ⇌ H2O [cytosol]. H2O transport via diffusion, spontaneous (no gene).
- Hydrogen sulfide [extracellular space] ⇌ Hydrogen sulfide [cytosol]. H2St, spontaneous (no gene).
- H+ [extracellular space] + Hypoxanthine [extracellular space] → H+ [cytosol] + Hypoxanthine [cytosol]. Hypoxanthine reversible transport via proton symport, encoded by WP_047252558.1.
- H+ [extracellular space] + Potassium [extracellular space] → H+ [cytosol] + Potassium [cytosol]. Potassium reversible transport  via proton symport, encoded by WP_047252479.1 or WP_047253213.1.
- H+ [extracellular space] + L-Lactate [extracellular space] ⇌ H+ [cytosol] + L-Lactate [cytosol]. L lactate reversible transport via proton symport, encoded by WP_047252058.1.
- L-Lysine [extracellular space] ⇌ L-Lysine [cytosol]. LYStiDF, encoded by WP_047252635.1.
- 2 H+ [extracellular space] + L-Malate [extracellular space] → 2 H+ [cytosol] + L-Malate [cytosol]. Malate transport via proton symport (2 H), encoded by WP_047252073.1.
- Sodium [cytosol] + H+ [extracellular space] → H+ [cytosol] + Sodium [extracellular space]. Sodium proton antiporter  HNA is 11, encoded by WP_047252545.1 or WP_047253873.1 or WP_047253874.1 or WP_047253875.1.
- 2 Sodium [cytosol] + 3 H+ [extracellular space] → 3 H+ [cytosol] + 2 Sodium [extracellular space]. Sodium proton antiporter (H:NA is 1.5), encoded by WP_047253664.1.
- Nicotinamide [extracellular space] → Nicotinamide [cytosol]. Nicotinamide acid uptake, no gene assigned.
- Ammonium [extracellular space] ⇌ Ammonium [cytosol]. Ammonia reversible transport, encoded by WP_083985518.1 (can also be spontaneous).
- Nitric oxide [extracellular space] ⇌ Nitric oxide [cytosol]. NO transport (diffusion), no gene assigned.
- O2 [extracellular space] ⇌ O2 [cytosol]. O2 transport  diffusion, spontaneous (no gene).
- Ornithine [extracellular space] ⇌ Ornithine [cytosol]. Ornithine transport via diffusion, encoded by WP_047252635.1.
- H+ [extracellular space] + Phosphate [extracellular space] ⇌ H+ [cytosol] + Phosphate [cytosol]. Phosphate reversible transport via symport, encoded by WP_047252126.1.
- H+ [extracellular space] + (R)-Pantothenate [extracellular space] ⇌ H+ [cytosol] + (R)-Pantothenate [cytosol]. Pantothenate reversible transport via proton symport, encoded by WP_047252567.1.
- H+ [extracellular space] + L-Proline [extracellular space] ⇌ H+ [cytosol] + L-Proline [cytosol]. L proline reversible transport via proton symport, encoded by WP_047252823.1.
- Sodium [extracellular space] + L-Proline [extracellular space] → Sodium [cytosol] + L-Proline [cytosol]. Na+/Proline-L symporter, encoded by WP_047252823.1.
- H+ [extracellular space] + Putrescine [extracellular space] → H+ [cytosol] + Putrescine [cytosol]. Putrescine transport in via proton symport, reversible, no gene assigned.
- Spermidine [cytosol] + H+ [extracellular space] → H+ [cytosol] + Spermidine [extracellular space]. Spermidine transport out via proton antiport, encoded by WP_047252805.1.
- 2 H+ [extracellular space] + Succinate [extracellular space] → 2 H+ [cytosol] + Succinate [cytosol]. Succinate transport via proton symport (2 H), encoded by WP_047252073.1.
- H+ [extracellular space] + Uridine [extracellular space] → H+ [cytosol] + Uridine [cytosol]. Uridine transport in via proton symport, encoded by WP_047253367.1.

Genes: WP_083985439.1, WP_047253377.1, WP_047254422.1, WP_047252635.1, WP_047252073.1, WP_047253367.1, WP_047252058.1, WP_047252558.1, WP_047252479.1, WP_047253213.1, WP_047252545.1, WP_047253873.1, WP_047253874.1, WP_047253875.1, WP_047253664.1, WP_083985518.1, WP_047252126.1, WP_047252567.1, WP_047252823.1, WP_047252805.1